Organism: Erigeron canadensis
Source: MapMan bin assignment (PLAZA 5.0)

Genes assigned to this bin (4):
ECA234G1578, ECA234G1884, ECA234G2560, ECA236G1824

MapMan bin: Phytohormone action > jasmonic acid > conjugation and degradation > jasmonoyl-amino acid synthetase (JAR1)
Identifier: 11.7.3.2
Parent bin: Phytohormone action > jasmonic acid > conjugation and degradation
